Organism: Marchantia polymorpha
Source: MapMan bin assignment (PLAZA 5.0)

Component GatA (1):
Mapoly0029s0077

Component GatB (1):
Mapoly0107s0036

Component GatC (1):
Mapoly0154s0030

MapMan bin: Protein biosynthesis > aminoacyl-tRNA synthetase activities > glutamyl-tRNA-dependent amidotransferase complex
Identifier: 17.2.8
Parent bin: Protein biosynthesis > aminoacyl-tRNA synthetase activities
Child terms with annotated genes: Protein biosynthesis > aminoacyl-tRNA synthetase activities > glutamyl-tRNA-dependent amidotransferase complex > component GatA (1); Protein biosynthesis > aminoacyl-tRNA synthetase activities > glutamyl-tRNA-dependent amidotransferase complex > component GatB (1); Protein biosynthesis > aminoacyl-tRNA synthetase activities > glutamyl-tRNA-dependent amidotransferase complex > component GatC (1)
